# Peroxisome - Budorcas taxicolor (takin)
KEGG pathway btax04146
Organism: Budorcas taxicolor (takin) (Eukaryotes > Animals > Mammals > Artiodactyla)
Derived from the reference map by orthology, which does not show that the pathway is active here.
Class: Cellular Processes > Transport and catabolism

[Interactions and regulation (reference wiring, genes placed by orthology)]
- PEX1 is linked to PEX6 (relation type not given).
- PEX6 is linked to PEX26 (relation type not given).
- PEX7 is linked to PEX5L/PEX5 (relation type not given).
- PEX5L/PEX5 is linked to PEX14 (relation type not given).
- PEX13 is linked to PEX14 (relation type not given).

[Genes]
- IDH2 (128066389): isocitrate dehydrogenase [NADP], mitochondrial [K00031; EC 1.1.1.42]
- IDH1 (128068843): isocitrate dehydrogenase [NADP] cytoplasmic [K00031; EC 1.1.1.42]
- XDH (128055432): xanthine dehydrogenase/oxidase [K00106; EC 1.17.1.4, 1.17.3.2]
- ACOX3 (128049427): peroxisomal acyl-coenzyme A oxidase 3 isoform X1 [K00232; EC 1.3.3.6]
- ACOX1 (128064542): peroxisomal acyl-coenzyme A oxidase 1 isoform X1 [K00232; EC 1.3.3.6]
- DDO (128053211): D-aspartate oxidase isoform X1 [K00272; EC 1.4.3.1]
- DAO (128062565): D-amino-acid oxidase [K00273; EC 1.4.3.3]
- PIPOX (128065559): peroxisomal sarcosine oxidase [K00306; EC 1.5.3.1, 1.5.3.7]
- PAOX (128067852): peroxisomal N(1)-acetyl-spermine\/spermidine oxidase isoform X1 [K00308; EC 1.5.3.13]
- 128052508: LOW QUALITY PROTEIN: phytanoyl-CoA dioxygenase, peroxisomal-like [K00477; EC 1.14.11.18]
- PHYH (128058232): phytanoyl-CoA dioxygenase, peroxisomal [K00477; EC 1.14.11.18]
- CRAT (128055268): carnitine O-acetyltransferase [K00624; EC 2.3.1.7]
- GNPAT (128047729): dihydroxyacetone phosphate acyltransferase [K00649; EC 2.3.1.42]
- 128052871: acyl-coenzyme A amino acid N-acyltransferase 2-like [K00659; EC 2.3.1.65, 3.1.2.27, 3.1.2.2]
- AGPS (128070502): alkyldihydroxyacetonephosphate synthase, peroxisomal [K00803; EC 2.5.1.26]
- AGXT (128045318): alanine--glyoxylate aminotransferase [K00830; EC 2.6.1.44, 2.6.1.45, 2.6.1.51]
- MVK (128062252): LOW QUALITY PROTEIN: mevalonate kinase [K00869; EC 2.7.1.36]
- MLYCD (128063044): malonyl-CoA decarboxylase, mitochondrial [K01578; EC 4.1.1.9]
- HMGCLL1 (128056407): 3-hydroxymethyl-3-methylglutaryl-CoA lyase, cytoplasmic [K01640; EC 4.1.3.4]
- HMGCL (128067500): hydroxymethylglutaryl-CoA lyase, mitochondrial isoform X1 [K01640; EC 4.1.3.4]
- AMACR (128066148): alpha-methylacyl-CoA racemase [K01796; EC 5.1.99.4]
- 128044947: fatty acid CoA ligase Acsl3 [K01897; EC 6.2.1.3]
- ACSL6 (128050336): long-chain-fatty-acid--CoA ligase 6 [K01897; EC 6.2.1.3]
- ACSL5 (128068046): long-chain-fatty-acid--CoA ligase 5 isoform X1 [K01897; EC 6.2.1.3]
- ACSL1 (128068396): long-chain-fatty-acid--CoA ligase 1 isoform X1 [K01897; EC 6.2.1.3]
- ACSL3 (128069694): fatty acid CoA ligase Acsl3 [K01897; EC 6.2.1.3]
- ACSL4 (128069851): long-chain-fatty-acid--CoA ligase 4 isoform X1 [K01897; EC 6.2.1.3]
- NUDT13 (128047433): NAD(P)H pyrophosphatase NUDT13, mitochondrial isoform X1 [K03426; EC 3.6.1.22]
- NUDT12 (128051520): NAD-capped RNA hydrolase NUDT12 [K03426; EC 3.6.1.22]
- 128071146: NAD(P)H pyrophosphatase NUDT13, mitochondrial isoform X1 [K03426; EC 3.6.1.22]
- CAT (128060087): catalase [K03781; EC 1.11.1.6]
- 128071367: catalase [K03781; EC 1.11.1.6]
- SOD2 (128053251): superoxide dismutase [Mn], mitochondrial [K04564; EC 1.15.1.1]
- SOD1 (128045681): superoxide dismutase [Cu-Zn] [K04565; EC 1.15.1.1]
- ABCD1 (128069722): ATP-binding cassette sub-family D member 1 [K05675; EC 7.6.2.4]
- ABCD2 (128048319): ATP-binding cassette sub-family D member 2 [K05676; EC 7.6.2.4]
- ABCD3 (128044743): ATP-binding cassette sub-family D member 3 [K05677; EC 7.6.2.4]
- ABCD4 (128053891): lysosomal cobalamin transporter ABCD4 isoform X1 [K05678; EC 7.6.2.8]
- CROT (128046662): peroxisomal carnitine O-octanoyltransferase [K05940; EC 2.3.1.137]
- PEX2 (128059355): peroxisome biogenesis factor 2 [K06664; EC 2.3.2.27, 2.3.2.36]
- ACAA1 (128049038): 3-ketoacyl-CoA thiolase, peroxisomal [K07513; EC 2.3.1.16]
- EHHADH (128054724): peroxisomal bifunctional enzyme [K07514; EC 4.2.1.17, 1.1.1.35, 5.3.3.8]
- PECR (128043339): peroxisomal trans-2-enoyl-CoA reductase isoform X1 [K07753; EC 1.3.1.38]
- EPHX2 (128052164): bifunctional epoxide hydrolase 2 [K08726; EC 3.3.2.10, 3.1.3.76]
- SLC27A2 (128054425): long-chain fatty acid transport protein 2 [K08746; EC 6.2.1.-, 6.2.1.3]
- 128045466: sterol carrier protein 2 [K08764; EC 2.3.1.176]
- ACOX2 (128044329): peroxisomal acyl-coenzyme A oxidase 2 [K10214; EC 1.17.99.3]
- 128053861: dehydrogenase/reductase SDR family member 4 [K11147; EC 1.1.-.-]
- PRDX5 (128068835): peroxiredoxin-5, mitochondrial [K11187; EC 1.11.1.24]
- HAO2 (128045499): 2-Hydroxyacid oxidase 2 [K11517; EC 1.1.3.15]
- HAO1 (128058756): 2-Hydroxyacid oxidase 1 [K11517; EC 1.1.3.15]
- ACOT8 (128058131): acyl-coenzyme A thioesterase 8 [K11992; EC 3.1.2.27]
- HACL1 (128046078): 2-hydroxyacyl-CoA lyase 1 isoform X1 [K12261; EC 4.1.2.63]
- HSD17B4 (128050558): peroxisomal multifunctional enzyme type 2 [K12405; EC 1.1.1.-, 4.2.1.107, 4.2.1.119]
- ECH1 (128063268): delta(3,5)-Delta(2,4)-dienoyl-CoA isomerase, mitochondrial [K12663; EC 5.3.3.21]
- DECR2 (128070466): peroxisomal 2,4-dienoyl-CoA reductase [(3E)-enoyl-CoA-producing] [K13237; EC 1.3.1.124]
- ECI2 (128056968): enoyl-CoA delta isomerase 2 [K13239; EC 5.3.3.8]
- NOS2 (128065005): nitric oxide synthase, inducible [K13241; EC 1.14.13.39]
- PMVK (128044696): phosphomevalonate kinase [K13273; EC 2.7.4.2]
- PRDX1 (128044517): peroxiredoxin-1 [K13279; EC 1.11.1.24]
- 128050093: peroxiredoxin-1-like [K13279; EC 1.11.1.24]
- GSTK1 (128046687): glutathione S-transferase kappa 1 isoform X1 [K13299; EC 2.5.1.18]
- PEX16 (128060427): peroxin-16 [K13335]
- PEX3 (128053378): peroxisomal biogenesis factor 3 [K13336]
- PEX19 (128044584): peroxin-19 [K13337]
- PEX1 (128046250): peroxisomal ATPase PEX1 [K13338; EC 3.6.4.-]
- PEX6 (128055833): peroxisome biogenesis factor 6 [K13339; EC 3.6.4.-]
- PEX26 (128047409): peroxin-26 [K13340]
- PEX7 (128053289): peroxin-7 [K13341]
- PEX5L (128045769): PEX5-related protein [K13342]
- PEX5 (128048855): peroxisomal biogenesis factor 5 isoform X1 [K13342]
- PEX14 (128061443): peroxisomal membrane protein PEX14 [K13343]
- PEX13 (128056501): peroxin-13 [K13344]
- PEX12 (128065096): peroxin-12 [K13345]
- PEX10 (128061209): peroxisome biogenesis factor 10 [K13346; EC 2.3.2.27]
- PXMP2 (128062326): peroxisomal membrane protein 2 [K13347]
- MPV17L2 (128051377): protein Mpv17 [K13348]
- MPV17 (128056085): protein Mpv17 [K13348]
- PXMP4 (128058400): peroxisomal membrane protein 4 [K13350]
- PEX11A (128066886): peroxin-11A [K13351]
- PEX11B (128044499): peroxin-11B [K13352]
- PEX11G (128050321): peroxin-11C [K13353]
- SLC25A17 (128047842): solute carrier family 25 (peroxisomal adenine nucleotide transporter), member 17 [K13354]
- NUDT19 (128063907): acyl-coenzyme A diphosphatase NUDT19 [K13355; EC 3.6.1.77]
- 128046406: LOW QUALITY PROTEIN: fatty acyl-CoA reductase 1-like [K13356; EC 1.2.1.84]
- FAR2 (128048564): fatty acyl-CoA reductase 2 [K13356; EC 1.2.1.84]
- FAR1 (128060315): fatty acyl-CoA reductase 1 [K13356; EC 1.2.1.84]
- NUDT7 (128063629): peroxisomal coenzyme A diphosphatase NUDT7 [K17879; EC 3.6.1.77]
